Organism: Baia soyae. Proteins placed by automatic annotation (unreviewed entries).

Sub-pathway: 7,8-diaminononanoate from 8-amino-7-oxononanoate (SAM route)
Step 1 of 1: adenosylmethionine--8-amino-7-oxononanoate transaminase (EC 2.6.1.62). Genes: bioA (EDD57_11615, A0A4R2RYF1)
  (8S)-8-amino-7-oxononanoate + S-adenosyl-L-methionine = S-adenosyl-4-methylsulfanyl-2-oxobutanoate + (7R,8S)-7,8-diammoniononanoate [RHEA:16861]

Sub-pathway: biotin from 7,8-diaminononanoate
Step 1 of 2: dethiobiotin synthase (EC 6.3.3.3). Genes: bioD (EDD57_11616, A0A4R2SBJ7)
  (7R,8S)-7,8-diammoniononanoate + CO2 + ATP = (4R,5S)-dethiobiotin + ADP + phosphate + 3 H(+) [RHEA:15805]
  (7R,8S)-8-amino-7-(carboxyamino)nonanoate + ATP = (4R,5S)-dethiobiotin + ADP + phosphate + H(+) [RHEA:63684]
Step 2 of 2: biotin synthase (EC 2.8.1.6). Genes: bioB (EDD57_11617, A0A4V2SY41)
  (4R,5S)-dethiobiotin + (sulfur carrier)-SH + 2 reduced [2Fe-2S]-[ferredoxin] + 2 S-adenosyl-L-methionine = (sulfur carrier)-H + biotin + 2 5'-deoxyadenosine + 2 L-methionine + 2 oxidized [2Fe-2S]-[ferredoxin] [RHEA:22060]

Not placed at a step:
Member: malonyl-[acyl-carrier protein] O-methyltransferase (EC 2.1.1.197). Genes: bioC (EDD57_11620, A0A4R2RZK5), bioC (EDD57_12210, A0A4R2S5H2)
  malonyl-[ACP] + S-adenosyl-L-methionine = malonyl-[ACP] methyl ester + S-adenosyl-L-homocysteine [RHEA:17105]
Member: 8-amino-7-oxononanoate synthase (EC 2.3.1.47). Genes: EDD57_11618 (A0A4R2S071), EDD57_10423 (A0A4R2S2N2)
  6-carboxyhexanoyl-[ACP] + L-alanine + H(+) = (8S)-8-amino-7-oxononanoate + holo-[ACP] + CO2 [RHEA:42288]

Pathway: biotin biosynthesis (cofactor biosynthesis) in Baia soyae.
